AGORA2 Sutterella parvirubra YIT 11816: Glyoxylate and dicarboxylate metabolism
Organism: Sutterella parvirubra YIT 11816
6 reactions and 10 genes.

1. Formate Dehydrogenase, EC 1.2.1.2
   Formate + NAD+ => CO2 + NADH  (cytosol)
   Genes: g.27712.CDS.1712 or g.27712.CDS.1070 or (g.27712.CDS.1394 or g.27712.CDS.770) or g.27712.CDS.1036
   Rhea 15988; KEGG R00519; MetaNetX MNXR99475

2. Glycoaldehyde:CO2 ligase, EC 4.1.1.40
   CO2 + glycolaldehyde => H+ + 3-hydroxypyruvate  (cytosol)
   Genes: g.27712.CDS.678
   MetaNetX MNXR3013

3. Glyoxylate Oxidase
   glyoxylate + H2O + NAD+ => 2 H+ + NADH + oxalate(2-)  (cytosol)
   Genes: g.27712.CDS.1367
   MetaNetX MNXR100304

4. Phosphoglycolate Phosphatase, EC 3.1.3.18
   2-phosphonatoglycolate(3-) + H2O => glycolate + phosphate  (cytosol)
   Genes: g.27712.CDS.38 or g.27712.CDS.665
   MetaNetX MNXR4193

5. tartronate semialdehyde reductase irreversible
   2-Hydroxy-3-oxopropanoate + H+ + NADH => D-glycerate + NAD+  (cytosol)
   Genes: g.27712.CDS.1554 or g.27712.CDS.1554

6. tartronate semialdehyde reductase, NADP, EC 1.1.1.60
   2-Hydroxy-3-oxopropanoate + H+ + NADPH <=> D-glycerate + NADP+  (cytosol)
   Genes: g.27712.CDS.1554 or g.27712.CDS.1554
   MetaNetX MNXR6034

Genes: g.27712.CDS.1712, g.27712.CDS.1070, g.27712.CDS.1394, g.27712.CDS.770, g.27712.CDS.1036, g.27712.CDS.678, g.27712.CDS.1367, g.27712.CDS.38, g.27712.CDS.665, g.27712.CDS.1554